A KEGG organism pathway
Organism: Catalinimonas niigatensis (Prokaryotes > Bacteria > Bacteroidota > Catalinimonas)
Derived from the reference map by orthology, which does not show that the pathway is active here.
Only part of this genome's gene assignments is listed here.

[Reactions]
- NADP+ => NADPH. 6-Phospho-D-gluconate + NADP+ <=> D-Ribulose 5-phosphate + CO2 + NADPH + H+ (R01528, EC 1.1.1.44). Catalysed by 6-phosphogluconate dehydrogenase: gndA (PZB72_28455).
- NADP+ => NADPH. beta-D-Glucose 6-phosphate + NADP+ <=> D-Glucono-1,5-lactone 6-phosphate + NADPH + H+ (R02736, EC 1.1.1.363, 1.1.1.49). Catalysed by glucose-6-phosphate 1-dehydrogenase: zwf (PZB72_28460).

This pathway is Glutathione metabolism - Catalinimonas niigatensis.
KEGG pathway cnq00480
Class: Metabolism > Metabolism of other amino acids
